Heme O biosynthesis in Knoellia subterranea KCTC 19937

Class: Porphyrin-containing compound metabolism. Proteins placed by automatic annotation (unreviewed entries).

Sub-pathway: heme O from protoheme
Step 1 of 1: heme o synthase (EC 2.5.1.141). Genes: ctaB (N803_08560, A0A0A0JRS7)
  heme b + (2E,6E)-farnesyl diphosphate + H2O = Fe(II)-heme o + diphosphate [RHEA:28070]
